Organism: Trochodendron aralioides
Source: MapMan bin assignment (PLAZA 5.0)

Genes assigned to this bin (2):
- TAR626G1496
- TAR383G0153

MapMan bin: Protein translocation > chloroplast > outer envelope TOC translocation system > regulatory kinase (KOG1)
Identifier: 23.1.2.6
Parent bin: Protein translocation > chloroplast > outer envelope TOC translocation system
